A KEGG organism pathway
Organism: Secondary endosymbiont of Ctenarytaina eucalypti (Prokaryotes > Bacteria > Enterobacteria > unclassified aphid symbionts)
Projected from a reference pathway through KEGG orthologs, so not all of it need apply to this organism.

Reaction sequence 1
1) L-Glutamine => Carbamoyl phosphate. 2 ATP + L-Glutamine + HCO3- + H2O <=> 2 ADP + Orthophosphate + L-Glutamate + Carbamoyl phosphate (R00575, EC 6.3.5.5). Catalysed by carbamoyl-phosphate synthase large subunit: A359_05550; carbamoyl-phosphate synthase small subunit: A359_05560.
2) Carbamoyl phosphate => N-Carbamoyl-L-aspartate. Carbamoyl phosphate + L-Aspartate <=> Orthophosphate + N-Carbamoyl-L-aspartate (R01397, EC 2.1.3.2). Catalysed by aspartate carbamoyltransferase catalytic subunit: A359_05030; aspartate carbamoyltransferase regulatory subunit: A359_05020.
3) N-Carbamoyl-L-aspartate <=> (S)-Dihydroorotate. (S)-Dihydroorotate + H2O <=> N-Carbamoyl-L-aspartate (R01993, EC 3.5.2.3). Catalysed by dihydroorotase: A359_07880.
4) (S)-Dihydroorotate <=> Orotate. (S)-Dihydroorotate + Quinone <=> Orotate + Hydroquinone (R01868, EC 1.3.5.2). Catalysed by dihydroorotate dehydrogenase: A359_04000.
5) Orotate + 5-Phospho-alpha-D-ribose 1-diphosphate <=> Orotidine 5'-phosphate. Orotidine 5'-phosphate + Diphosphate <=> Orotate + 5-Phospho-alpha-D-ribose 1-diphosphate (R01870, EC 2.4.2.10). Catalysed by orotate phosphoribosyltransferase: A359_05210.
6) Orotidine 5'-phosphate => UMP. Orotidine 5'-phosphate <=> UMP + CO2 (R00965, EC 4.1.1.23). Catalysed by orotidine-5'-phosphate decarboxylase: A359_01970.

Reaction sequence 2 (genes listed for only part of it)
1) UMP <=> UDP. ATP + UMP <=> ADP + UDP (R00158, EC 2.7.4.22). Catalysed by uridylate kinase: A359_06900.
2) UDP <=> UTP. Reaction R00156. No gene is listed for this step.
3) UTP => CTP. ATP + UTP + Ammonia <=> ADP + Orthophosphate + CTP (R00571, EC 6.3.4.2). Catalysed by CTP synthase: A359_01550. Alternatively: ATP + UTP + L-Glutamine + H2O <=> ADP + Orthophosphate + CTP + L-Glutamate (R00573, EC 6.3.4.2). Catalysed by CTP synthase: A359_01550.
4) CTP <=> CDP. Reaction R00570. No gene is listed for this step.

Reaction sequence 3 (genes listed for only part of it)
1) UDP => dUDP. dUDP + Thioredoxin disulfide + H2O <=> Thioredoxin + UDP (R02018, EC 1.17.4.1). Catalysed by ribonucleoside-diphosphate reductase alpha chain: A359_01250; ribonucleoside-diphosphate reductase beta chain: A359_01240.
2) dUDP <=> dUTP. Reaction R02331. No gene is listed for this step.
3) dUTP => dUMP. dUTP + H2O <=> dUMP + Diphosphate (R02100, EC 3.6.1.23). Catalysed by dUTP diphosphatase: A359_05230.
4) dUMP => dTMP. Reaction R02101 or R06613. No gene is listed for this step.
5) dTMP => dTDP. ATP + dTMP <=> ADP + dTDP (R02094, EC 2.7.4.9). Catalysed by dTMP kinase: A359_08250.
6) dTDP <=> dTTP. Reaction R02093. No gene is listed for this step.

Further reactions
- dUMP => dUDP. ATP + dUMP <=> ADP + dUDP (R02098, EC 2.7.4.9). Catalysed by dTMP kinase: A359_08250.
- Deoxyuridine => dUMP. ATP + Deoxyuridine <=> ADP + dUMP (R02099, EC 2.7.1.21). Catalysed by thymidine kinase: A359_09300.
- Thymidine => dTMP. ATP + Thymidine <=> ADP + dTMP (R01567, EC 2.7.1.21). Catalysed by thymidine kinase: A359_09300.
- CMP <=> CDP. ATP + CMP <=> ADP + CDP (R00512, EC 2.7.4.25). Catalysed by CMP/dCMP kinase: A359_01360.
- CDP => dCDP. dCDP + Thioredoxin disulfide + H2O <=> Thioredoxin + CDP (R02024, EC 1.17.4.1). Catalysed by ribonucleoside-diphosphate reductase alpha chain: A359_01250; ribonucleoside-diphosphate reductase beta chain: A359_01240.
- dCMP <=> dCDP. ATP + dCMP <=> ADP + dCDP (R01665, EC 2.7.4.25). Catalysed by CMP/dCMP kinase: A359_01360.

The pathway described above: Pyrimidine metabolism - Secondary endosymbiont of Ctenarytaina eucalypti
KEGG pathway sect00240
Class: Metabolism > Nucleotide metabolism

Modules complete in this genome
- De novo pyrimidine biosynthesis, glutamine (+ PRPP) => UMP (M00051)
